Pyrimidine metabolism - Obesumbacterium proteus
KEGG pathway opo00240
Organism: Obesumbacterium proteus (Prokaryotes > Bacteria > Enterobacteria > Obesumbacterium)
The steps and any description are KEGG's general ones. This genome's genes are matched to them by orthology.
Class: Metabolism > Nucleotide metabolism

## De novo pyrimidine biosynthesis, glutamine (+ PRPP) => UMP (module M00051, complete in this genome)
1) L-Glutamine => Carbamoyl phosphate. 2 ATP + L-Glutamine + HCO3- + H2O <=> 2 ADP + Orthophosphate + L-Glutamate + Carbamoyl phosphate (R00575, EC 6.3.5.5). Catalysed by carbamoyl-phosphate synthase large subunit: carB (DSM2777_06980); carbamoyl-phosphate synthase small subunit: DSM2777_06975.
2) Carbamoyl phosphate => N-Carbamoyl-L-aspartate. Carbamoyl phosphate + L-Aspartate <=> Orthophosphate + N-Carbamoyl-L-aspartate (R01397, EC 2.1.3.2). Catalysed by aspartate carbamoyltransferase catalytic subunit: DSM2777_05750; aspartate carbamoyltransferase regulatory subunit: DSM2777_05755.
3) N-Carbamoyl-L-aspartate <=> (S)-Dihydroorotate. (S)-Dihydroorotate + H2O <=> N-Carbamoyl-L-aspartate (R01993, EC 3.5.2.3). Catalysed by dihydroorotase: DSM2777_06410, DSM2777_14675.
4) (S)-Dihydroorotate <=> Orotate. (S)-Dihydroorotate + Quinone <=> Orotate + Hydroquinone (R01868, EC 1.3.5.2). Catalysed by dihydroorotate dehydrogenase: DSM2777_13695.
5) Orotate + 5-Phospho-alpha-D-ribose 1-diphosphate <=> Orotidine 5'-phosphate. Orotidine 5'-phosphate + Diphosphate <=> Orotate + 5-Phospho-alpha-D-ribose 1-diphosphate (R01870, EC 2.4.2.10). Catalysed by orotate phosphoribosyltransferase: pyrE (DSM2777_03125).
6) Orotidine 5'-phosphate => UMP. Orotidine 5'-phosphate <=> UMP + CO2 (R00965, EC 4.1.1.23). Catalysed by orotidine-5'-phosphate decarboxylase: DSM2777_14790.

## Pyrimidine deoxyribonucleotide biosynthesis, UDP => dTTP (module M00938, complete in this genome)
1) UDP => dUDP. dUDP + Thioredoxin disulfide + H2O <=> Thioredoxin + UDP (R02018, EC 1.17.4.1). Catalysed by ribonucleoside-diphosphate reductase alpha chain: DSM2777_17765; ribonucleoside-diphosphate reductase beta chain: DSM2777_17770.
2) dUDP <=> dUTP. ATP + dUDP <=> ADP + dUTP (R02331, EC 2.7.4.6). Catalysed by nucleoside-diphosphate kinase: DSM2777_21035.
3) dUTP => dUMP. dUTP + H2O <=> dUMP + Diphosphate (R02100, EC 3.6.1.23). Catalysed by dUTP diphosphatase: DSM2777_03135.
4) dUMP => dTMP. dUMP + 5,10-Methylenetetrahydrofolate <=> Dihydrofolate + dTMP (R02101, EC 2.1.1.45). Catalysed by thymidylate synthase: DSM2777_07610.
5) dTMP => dTDP. ATP + dTMP <=> ADP + dTDP (R02094, EC 2.7.4.9). Catalysed by dTMP kinase: DSM2777_14750.
6) dTDP <=> dTTP. ATP + dTDP <=> ADP + dTTP (R02093, EC 2.7.4.6). Catalysed by nucleoside-diphosphate kinase: DSM2777_21035.

## Pyrimidine ribonucleotide biosynthesis, UMP => UDP/UTP,CDP/CTP (module M00052, complete in this genome)
1) UMP <=> UDP. ATP + UMP <=> ADP + UDP (R00158, EC 2.7.4.22). Catalysed by uridylate kinase: DSM2777_07785.
2) UDP <=> UTP. ATP + UDP <=> ADP + UTP (R00156, EC 2.7.4.6). Catalysed by nucleoside-diphosphate kinase: DSM2777_21035.
3) UTP => CTP. ATP + UTP + Ammonia <=> ADP + Orthophosphate + CTP (R00571, EC 6.3.4.2). Catalysed by CTP synthase: pyrG (DSM2777_20420). Alternatively: ATP + UTP + L-Glutamine + H2O <=> ADP + Orthophosphate + CTP + L-Glutamate (R00573, EC 6.3.4.2). Catalysed by CTP synthase: pyrG.
4) CTP <=> CDP. ATP + CDP <=> ADP + CTP (R00570, EC 2.7.4.6). Catalysed by nucleoside-diphosphate kinase: DSM2777_21035.

## Deoxyribonucleotide biosynthesis, ADP/GDP/CDP/UDP => dATP/dGTP/dCTP/dUTP (module M00053, complete in this genome)
1) ADP => dADP. dADP + Thioredoxin disulfide + H2O <=> Thioredoxin + ADP (R02017, EC 1.17.4.1). Catalysed by ribonucleoside-diphosphate reductase alpha chain: DSM2777_17765; ribonucleoside-diphosphate reductase beta chain: DSM2777_17770.
2) dADP => dATP. ATP + dADP <=> ADP + dATP (R01137, EC 2.7.4.6). Catalysed by nucleoside-diphosphate kinase: DSM2777_21035.
3) New starting compound: GDP => dGDP. dGDP + Thioredoxin disulfide + H2O <=> GDP + Thioredoxin (R02019, EC 1.17.4.1). Catalysed by ribonucleoside-diphosphate reductase alpha chain: DSM2777_17765; ribonucleoside-diphosphate reductase beta chain: DSM2777_17770.
4) dGDP => dGTP. ATP + dGDP <=> ADP + dGTP (R01857, EC 2.7.4.6). Catalysed by nucleoside-diphosphate kinase: DSM2777_21035.
5) New starting compound: CDP => dCDP. dCDP + Thioredoxin disulfide + H2O <=> Thioredoxin + CDP (R02024, EC 1.17.4.1). Catalysed by ribonucleoside-diphosphate reductase alpha chain: DSM2777_17765; ribonucleoside-diphosphate reductase beta chain: DSM2777_17770.
6) dCDP <=> dCTP. ATP + dCDP <=> ADP + dCTP (R02326, EC 2.7.4.6). Catalysed by nucleoside-diphosphate kinase: DSM2777_21035.
7) New starting compound: UDP => dUDP. Reaction R02018 (DSM2777_17765, DSM2777_17770), as in step 1 of module M00938.
8) dUDP <=> dUTP. Reaction R02331 (DSM2777_21035), as in step 2 of module M00938.

## Further reactions
* 5,6-Dihydrouracil <=> 3-Ureidopropionate. 5,6-Dihydrouracil + H2O <=> 3-Ureidopropionate (R02269, EC 3.5.2.2). Catalysed by dihydropyrimidinase: DSM2777_05470.
* (R)-5,6-Dihydrothymine <=> (R)-3-Ureidoisobutyrate. (R)-5,6-Dihydrothymine + H2O <=> (R)-3-Ureidoisobutyrate (R03055, EC 3.5.2.2). Catalysed by dihydropyrimidinase: DSM2777_05470.
* 3-Oxopropanoate => 3-Hydroxypropanoate. 3-Hydroxypropanoate + NADP+ <=> 3-Oxopropanoate + NADPH + H+ (R09289, EC 1.1.1.-). Catalysed by 3-hydroxy acid dehydrogenase / malonic semialdehyde reductase: DSM2777_16355.
* Uracil => UMP. UMP + Diphosphate <=> Uracil + 5-Phospho-alpha-D-ribose 1-diphosphate (R00966, EC 2.4.2.9). Catalysed by uracil phosphoribosyltransferase: upp (DSM2777_19100).
* UMP => Uridine. UMP + H2O <=> Uridine + Orthophosphate (R00963, EC 3.1.3.5, 3.1.3.-). Catalysed by 5'-nucleotidase: DSM2777_11775; 5'/3'-nucleotidase: DSM2777_17985, DSM2777_18005, surE (DSM2777_21490); pyrimidine 5'-nucleotidase: DSM2777_08340; 5'-nucleotidase / UDP-sugar diphosphatase: ushA (DSM2777_11960).
* Uridine => UMP. ATP + Uridine <=> ADP + UMP (R00964, EC 2.7.1.48). Catalysed by uridine kinase: DSM2777_17455.
* UMP => Uracil. UMP + H2O <=> Uracil + D-Ribose 5-phosphate (R12955, EC 3.2.2.10). Catalysed by pyrimidine/purine-5'-nucleotide nucleosidase: DSM2777_07725.
* Uridine => UMP. UTP + Uridine <=> UDP + UMP (R00967). Catalysed by uridine kinase: DSM2777_17455.
* Uridine => UMP. GTP + Uridine <=> GDP + UMP (R00968, EC 2.7.1.48). Catalysed by uridine kinase: DSM2777_17455.
* Uridine => UMP. ITP + Uridine <=> IDP + UMP (R00970). Catalysed by uridine kinase: DSM2777_17455.
* Uridine => Uracil. Uridine + H2O <=> Uracil + D-Ribose (R01080, EC 3.2.2.8). Catalysed by pyrimidine-specific ribonucleoside hydrolase: rihA (DSM2777_11670), rihA (DSM2777_11675); ribosylpyrimidine nucleosidase: rihB (DSM2777_15880).
* Uridine <=> Uracil. Uridine + Orthophosphate <=> Uracil + alpha-D-Ribose 1-phosphate (R01876, EC 2.4.2.2, 2.4.2.3). Catalysed by uridine phosphorylase: DSM2777_01965, DSM2777_16750; purine/pyrimidine-nucleoside phosphorylase: DSM2777_19225.
* Uridine => UMP. dGTP + Uridine <=> dGDP + UMP (R01880). Catalysed by uridine kinase: DSM2777_17455.
* Uridine => UMP. dTTP + Uridine <=> dTDP + UMP (R02097). Catalysed by uridine kinase: DSM2777_17455.
* Uridine => UMP. dCTP + Uridine <=> dCDP + UMP (R02327). Catalysed by uridine kinase: DSM2777_17455.
* Uridine => UMP. dUTP + Uridine <=> dUDP + UMP (R02332). Catalysed by uridine kinase: DSM2777_17455.
* dUMP => dUDP. ATP + dUMP <=> ADP + dUDP (R02098, EC 2.7.4.9). Catalysed by dTMP kinase: DSM2777_14750.
* dUMP => Deoxyuridine. dUMP + H2O <=> Deoxyuridine + Orthophosphate (R02102, EC 3.1.3.5, 3.1.3.89, 3.1.3.-). Catalysed by 5'-nucleotidase: DSM2777_11775; 5'/3'-nucleotidase: DSM2777_17985, DSM2777_18005, surE; 5'-deoxynucleotidase: DSM2777_18110; pyrimidine 5'-nucleotidase: DSM2777_08340; 5'-nucleotidase / UDP-sugar diphosphatase: ushA.
* Deoxyuridine => dUMP. ATP + Deoxyuridine <=> ADP + dUMP (R02099, EC 2.7.1.21). Catalysed by thymidine kinase: DSM2777_17360.
* Deoxyuridine <=> Uracil. Deoxyuridine + Orthophosphate <=> Uracil + 2-Deoxy-D-ribose 1-phosphate (R02484, EC 2.4.2.3, 2.4.2.4). Catalysed by uridine phosphorylase: DSM2777_01965, DSM2777_16750; thymidine phosphorylase: DSM2777_21965.
* dTMP => Thymidine. dTMP + H2O <=> Thymidine + Orthophosphate (R01569, EC 3.1.3.5, 3.1.3.89, 3.1.3.-). Catalysed by 5'-nucleotidase: DSM2777_11775; 5'/3'-nucleotidase: DSM2777_17985, DSM2777_18005, surE; 5'-deoxynucleotidase: DSM2777_18110; pyrimidine 5'-nucleotidase: DSM2777_08340; 5'-nucleotidase / UDP-sugar diphosphatase: ushA.
* Thymidine => dTMP. ATP + Thymidine <=> ADP + dTMP (R01567, EC 2.7.1.21). Catalysed by thymidine kinase: DSM2777_17360.
* dTMP => Thymine. dTMP + H2O <=> Thymine + 2-Deoxy-D-ribose 1-phosphate (R12956, EC 3.2.2.10). Catalysed by pyrimidine/purine-5'-nucleotide nucleosidase: DSM2777_07725.
* Thymidine <=> Thymine + 2-Deoxy-D-ribose 1-phosphate. Thymidine + Orthophosphate <=> Thymine + 2-Deoxy-D-ribose 1-phosphate (R01570, EC 2.4.2.2, 2.4.2.4). Catalysed by thymidine phosphorylase: DSM2777_21965; purine/pyrimidine-nucleoside phosphorylase: DSM2777_19225.
* dTTP => dTMP. dTTP + H2O <=> dTMP + Diphosphate (R11323, EC 3.6.1.9, 3.6.1.-). Catalysed by nucleoside triphosphate diphosphatase: mazG (DSM2777_20425); nucleoside triphosphate pyrophosphatase: DSM2777_05705.
* UTP => UMP. UTP + H2O <=> UMP + Diphosphate (R00662, EC 3.6.1.9, 3.6.1.-). Catalysed by nucleoside triphosphate diphosphatase: mazG; nucleoside triphosphate pyrophosphatase: DSM2777_05705; UTP pyrophosphatase: DSM2777_22600.
* UTP => dUTP. UTP + Formate <=> dUTP + CO2 + H2O (R11635, EC 1.1.98.6). Catalysed by ribonucleoside-triphosphate reductase (formate): DSM2777_22650.
* CTP => CMP. CTP + H2O <=> CMP + Diphosphate (R00515, EC 3.6.1.65, 3.6.1.9, 3.6.1.-). Catalysed by nucleoside triphosphate diphosphatase: mazG; nucleoside triphosphate pyrophosphatase: DSM2777_05705; (d)CTP diphosphatase: DSM2777_10135.
* CMP => Cytosine. CMP + H2O <=> Cytosine + D-Ribose 5-phosphate (R00510, EC 3.2.2.10). Catalysed by pyrimidine/purine-5'-nucleotide nucleosidase: DSM2777_07725.
* Cytosine => Uracil. Cytosine + H2O <=> Uracil + Ammonia (R00974, EC 3.5.4.1). Catalysed by cytosine/creatinine deaminase: DSM2777_04935.
* Cytosine <=> Cytidine. Cytidine + Orthophosphate <=> Cytosine + alpha-D-Ribose 1-phosphate (R02296, EC 2.4.2.2). Catalysed by purine/pyrimidine-nucleoside phosphorylase: DSM2777_19225.
* Cytidine => CMP. ATP + Cytidine <=> ADP + CMP (R00513, EC 2.7.1.48). Catalysed by uridine kinase: DSM2777_17455.
* CMP => Cytidine. CMP + H2O <=> Cytidine + Orthophosphate (R00511, EC 3.1.3.5, 3.1.3.-). Catalysed by 5'-nucleotidase: DSM2777_11775; 5'/3'-nucleotidase: DSM2777_17985, DSM2777_18005, surE; pyrimidine 5'-nucleotidase: DSM2777_08340; 5'-nucleotidase / UDP-sugar diphosphatase: ushA.
* Cytidine => CMP. UTP + Cytidine <=> UDP + CMP (R00516). Catalysed by uridine kinase: DSM2777_17455.
* CMP <=> CDP. ATP + CMP <=> ADP + CDP (R00512, EC 2.7.4.25). Catalysed by CMP/dCMP kinase: DSM2777_13535.
* dCTP => dCMP. dCTP + H2O <=> dCMP + Diphosphate (R01668, EC 3.6.1.65). Catalysed by (d)CTP diphosphatase: DSM2777_10135.
* dCMP => Deoxycytidine. dCMP + H2O <=> Deoxycytidine + Orthophosphate (R01664, EC 3.1.3.5, 3.1.3.89, 3.1.3.-). Catalysed by 5'-nucleotidase: DSM2777_11775; 5'/3'-nucleotidase: DSM2777_17985, DSM2777_18005, surE; 5'-deoxynucleotidase: DSM2777_18110; pyrimidine 5'-nucleotidase: DSM2777_08340; 5'-nucleotidase / UDP-sugar diphosphatase: ushA.
* dCMP <=> dCDP. ATP + dCMP <=> ADP + dCDP (R01665, EC 2.7.4.25). Catalysed by CMP/dCMP kinase: DSM2777_13535.
* 2'-Deoxy-5-hydroxymethylcytidine-5'-diphosphate => 2'-Deoxy-5-hydroxymethylcytidine-5'-triphosphate. 2'-Deoxy-5-hydroxymethylcytidine-5'-diphosphate + ATP <=> 2'-Deoxy-5-hydroxymethylcytidine-5'-triphosphate + ADP (R00139, EC 2.7.4.6). Catalysed by nucleoside-diphosphate kinase: DSM2777_21035.
* Deoxycytidine => Deoxyuridine. Deoxycytidine + H2O <=> Deoxyuridine + Ammonia (R02485, EC 3.5.4.5). Catalysed by cytidine deaminase: DSM2777_12790.
* dCTP => dUTP. dCTP + H2O <=> dUTP + Ammonia (R02325, EC 3.5.4.13). Catalysed by dCTP deaminase: DSM2777_17450.
* Cytidine => CMP. GTP + Cytidine <=> GDP + CMP (R00517, EC 2.7.1.48). Catalysed by uridine kinase: DSM2777_17455.
* Cytidine => CMP. dATP + Cytidine <=> dADP + CMP (R01548). Catalysed by uridine kinase: DSM2777_17455.
* Cytidine => Uridine. Cytidine + H2O <=> Uridine + Ammonia (R01878, EC 3.5.4.5). Catalysed by cytidine deaminase: DSM2777_12790.
* Cytidine => CMP. dGTP + Cytidine <=> dGDP + CMP (R02091). Catalysed by uridine kinase: DSM2777_17455.
* Cytidine => Cytosine. Cytidine + H2O <=> Cytosine + D-Ribose (R02137, EC 3.2.2.8). Catalysed by pyrimidine-specific ribonucleoside hydrolase: rihA; ribosylpyrimidine nucleosidase: rihB.
* Cytidine => CMP. dCTP + Cytidine <=> dCDP + CMP (R02371). Catalysed by uridine kinase: DSM2777_17455.
* Cytidine => CMP. dUTP + Cytidine <=> dUDP + CMP (R02372). Catalysed by uridine kinase: DSM2777_17455.
* CTP => dCTP. CTP + Formate <=> dCTP + CO2 + H2O (R11636, EC 1.1.98.6). Catalysed by ribonucleoside-triphosphate reductase (formate): DSM2777_22650.
* 5-Methylcytosine => Thymine. 5-Methylcytosine + H2O <=> Thymine + Ammonia (R01411, EC 3.5.4.1). Catalysed by cytosine/creatinine deaminase: DSM2777_04935.
* 2',3'-Cyclic UMP => 3'-UMP. 2',3'-Cyclic UMP + H2O <=> 3'-UMP (R03538, EC 3.1.4.16). Catalysed by 2',3'-cyclic-nucleotide 2'-phosphodiesterase / 3'-nucleotidase: cpdB (DSM2777_23025).
* 3'-UMP => Uridine. 3'-UMP + H2O <=> Uridine + Orthophosphate (R01877, EC 3.1.3.6). Catalysed by 2',3'-cyclic-nucleotide 2'-phosphodiesterase / 3'-nucleotidase: cpdB; 5'/3'-nucleotidase: DSM2777_17985, DSM2777_18005, surE.
* 2',3'-Cyclic CMP => 3'-CMP. 2',3'-Cyclic CMP + H2O <=> 3'-CMP (R03929, EC 3.1.4.16). Catalysed by 2',3'-cyclic-nucleotide 2'-phosphodiesterase / 3'-nucleotidase: cpdB.
* 3'-CMP => Cytidine. 3'-CMP + H2O <=> Cytidine + Orthophosphate (R02370, EC 3.1.3.6). Catalysed by 2',3'-cyclic-nucleotide 2'-phosphodiesterase / 3'-nucleotidase: cpdB; 5'/3'-nucleotidase: DSM2777_17985, DSM2777_18005, surE.

## Compounds on the reference map, across all species
UDP; DNA; RNA; CMP; CTP; L-Glutamine; UTP; Urea; beta-Alanine; UMP; Uracil; CDP; 5-Phospho-alpha-D-ribose 1-diphosphate; Carbamoyl phosphate; Thymine; Thymidine; 3-Oxopropanoate; dCMP; Orotate; Uridine; (S)-Dihydroorotate; dTDP; dTMP; dUMP; Cytosine; Malonate; 5,6-Dihydrouracil; N-Carbamoyl-L-aspartate; dCTP; dTTP; dUTP; Cytidine; Deoxyuridine; 2-Deoxy-D-ribose 1-phosphate; dCDP; Barbiturate; Deoxycytidine; 3',5'-Cyclic CMP; 3-Hydroxypropanoate; Orotidine 5'-phosphate; Pseudouridine 5'-phosphate; (R)-3-Amino-2-methylpropanoate; dUDP; 3'-UMP; Carbamate; Pseudouridine; Methylmalonate; 2',3'-Cyclic CMP; 2',3'-Cyclic UMP; 5-Methylcytosine; 3-Ureidopropionate; 5-Hydroxymethyldeoxycytidylate; 5-Methylbarbiturate; 3'-CMP; P1,P4-Bis(5'-uridyl) tetraphosphate; 2'-Deoxy-5-hydroxymethylcytidine-5'-diphosphate; 2'-Deoxy-5-hydroxymethylcytidine-5'-triphosphate; 3-Oxo-3-ureidopropanoate; (Z)-3-Ureidoacrylate peracid; (Z)-3-Peroxyaminoacrylate; Aminoacrylate; Ureidoacrylate; 3-Oxo-3-ureidoisobutyrate; (R)-5,6-Dihydrothymine; (R)-3-Ureidoisobutyrate; 3',5'-Cyclic UMP

## Modules complete in this genome
* De novo pyrimidine biosynthesis, glutamine (+ PRPP) => UMP (M00051)
* Pyrimidine ribonucleotide biosynthesis, UMP => UDP/UTP,CDP/CTP (M00052)
* Deoxyribonucleotide biosynthesis, ADP/GDP/CDP/UDP => dATP/dGTP/dCTP/dUTP (M00053)
* Pyrimidine deoxyribonucleotide biosynthesis, UDP => dTTP (M00938)

## Related pathways
* Pentose phosphate pathway; Arginine biosynthesis; Alanine, aspartate and glutamate metabolism; Valine, leucine and isoleucine degradation; beta-Alanine metabolism
